Sucrose metabolism in Streptococcus infantis ATCC 700779

Class: Glycan biosynthesis. Proteins placed by automatic annotation (unreviewed entries).

Other members. Genes: scrB (HMPREF9423_1298, E8K1F7)
